Pathway: Lysine biosynthesis - Pseudoxanthomonas daejeonensis
KEGG pathway pdd00300
Organism: Pseudoxanthomonas daejeonensis (Prokaryotes > Bacteria > other Gammaproteobacteria > Pseudoxanthomonas)
Genes are placed on KEGG's reference pathway by orthology. The organism may not use every step.
Only part of this genome's gene assignments is listed here.
Class: Metabolism > Amino acid metabolism

[Lysine biosynthesis, succinyl-DAP pathway, aspartate => lysine (module M00016, complete in this genome)]
1. L-Aspartate => 4-Phospho-L-aspartate. ATP + L-Aspartate <=> ADP + 4-Phospho-L-aspartate (R00480, EC 2.7.2.4). Catalysed by bifunctional aspartokinase / homoserine dehydrogenase 1: thrA (MNQ95_00130); bifunctional diaminopimelate decarboxylase / aspartate kinase: MNQ95_10935.
2. 4-Phospho-L-aspartate => L-Aspartate 4-semialdehyde. L-Aspartate 4-semialdehyde + Orthophosphate + NADP+ <=> 4-Phospho-L-aspartate + NADPH + H+ (R02291, EC 1.2.1.11). Catalysed by aspartate-semialdehyde dehydrogenase: MNQ95_00685.
3. L-Aspartate 4-semialdehyde => (2S,4S)-4-Hydroxy-2,3,4,5-tetrahydrodipicolinate. L-Aspartate 4-semialdehyde + Pyruvate <=> (2S,4S)-4-Hydroxy-2,3,4,5-tetrahydrodipicolinate + H2O (R10147, EC 4.3.3.7). Catalysed by 4-hydroxy-tetrahydrodipicolinate synthase: dapA (MNQ95_01550), dapA (MNQ95_11885).
4. (2S,4S)-4-Hydroxy-2,3,4,5-tetrahydrodipicolinate => 2,3,4,5-Tetrahydrodipicolinate. 2,3,4,5-Tetrahydrodipicolinate + NAD+ + H2O <=> (2S,4S)-4-Hydroxy-2,3,4,5-tetrahydrodipicolinate + NADH + H+ (R04198, EC 1.17.1.8). Catalysed by 4-hydroxy-tetrahydrodipicolinate reductase: MNQ95_13140. Alternatively: 2,3,4,5-Tetrahydrodipicolinate + NADP+ + H2O <=> (2S,4S)-4-Hydroxy-2,3,4,5-tetrahydrodipicolinate + NADPH + H+ (R04199, EC 1.17.1.8). Catalysed by 4-hydroxy-tetrahydrodipicolinate reductase: MNQ95_13140.
5. 2,3,4,5-Tetrahydrodipicolinate => N-Succinyl-2-L-amino-6-oxoheptanedioate. Succinyl-CoA + 2,3,4,5-Tetrahydrodipicolinate + H2O <=> CoA + N-Succinyl-2-L-amino-6-oxoheptanedioate (R04365, EC 2.3.1.117). Catalysed by 2,3,4,5-tetrahydropyridine-2,6-dicarboxylate N-succinyltransferase: dapD (MNQ95_11400).
6. N-Succinyl-2-L-amino-6-oxoheptanedioate <=> N-Succinyl-LL-2,6-diaminoheptanedioate. N-Succinyl-LL-2,6-diaminoheptanedioate + 2-Oxoglutarate <=> N-Succinyl-2-L-amino-6-oxoheptanedioate + L-Glutamate (R04475, EC 2.6.1.17). Catalysed by acetylornithine/N-succinyldiaminopimelate aminotransferase: MNQ95_03760.
7. N-Succinyl-LL-2,6-diaminoheptanedioate => LL-2,6-Diaminoheptanedioate. N-Succinyl-LL-2,6-diaminoheptanedioate + H2O <=> Succinate + LL-2,6-Diaminoheptanedioate (R02734, EC 3.5.1.18). Catalysed by succinyl-diaminopimelate desuccinylase: dapE (MNQ95_11410).
8. LL-2,6-Diaminoheptanedioate <=> meso-2,6-Diaminoheptanedioate (R02735, EC 5.1.1.7). Catalysed by diaminopimelate epimerase: dapF (MNQ95_05095).
9. meso-2,6-Diaminoheptanedioate => L-Lysine. meso-2,6-Diaminoheptanedioate <=> L-Lysine + CO2 (R00451, EC 4.1.1.20). Catalysed by bifunctional diaminopimelate decarboxylase / aspartate kinase: MNQ95_10935.

[Further reactions]
* meso-2,6-Diaminoheptanedioate => UDP-N-acetylmuramoyl-L-alanyl-gamma-D-glutamyl-meso-2,6-diaminopimelate. ATP + UDP-N-acetylmuramoyl-L-alanyl-D-glutamate + meso-2,6-Diaminoheptanedioate <=> ADP + Orthophosphate + UDP-N-acetylmuramoyl-L-alanyl-gamma-D-glutamyl-meso-2,6-diaminopimelate (R02788, EC 6.3.2.13). Catalysed by UDP-N-acetylmuramoyl-L-alanyl-D-glutamate--2,6-diaminopimelate ligase: MNQ95_10095.
* UDP-N-acetylmuramoyl-L-alanyl-gamma-D-glutamyl-meso-2,6-diaminopimelate => UDP-N-acetylmuramoyl-L-alanyl-D-glutamyl-6-carboxy-L-lysyl-D-alanyl-D-alanine. ATP + UDP-N-acetylmuramoyl-L-alanyl-gamma-D-glutamyl-meso-2,6-diaminopimelate + D-Alanyl-D-alanine <=> ADP + Orthophosphate + UDP-N-acetylmuramoyl-L-alanyl-D-glutamyl-6-carboxy-L-lysyl-D-alanyl-D-alanine (R04617, EC 6.3.2.10). Catalysed by UDP-N-acetylmuramoyl-tripeptide--D-alanyl-D-alanine ligase: MNQ95_10100.
* L-Homoserine <=> L-Aspartate 4-semialdehyde. L-Homoserine + NAD+ <=> L-Aspartate 4-semialdehyde + NADH + H+ (R01773, EC 1.1.1.3). Catalysed by homoserine dehydrogenase: MNQ95_10665; bifunctional aspartokinase / homoserine dehydrogenase 1: thrA.
* L-Homoserine <=> L-Aspartate 4-semialdehyde. L-Homoserine + NADP+ <=> L-Aspartate 4-semialdehyde + NADPH + H+ (R01775, EC 1.1.1.3). Catalysed by homoserine dehydrogenase: MNQ95_10665; bifunctional aspartokinase / homoserine dehydrogenase 1: thrA.

[Modules complete in this genome]
* Lysine biosynthesis, succinyl-DAP pathway, aspartate => lysine (M00016)
